Fatty acid beta-oxidation in Phyllobacterium myrsinacearum

Class: Lipid metabolism. Proteins placed by automatic annotation (unreviewed entries).

Member: 3-hydroxyacyl-CoA dehydrogenase (EC 1.1.1.35). Genes: C5750_21340 (A0A2S9JCE7), FHW16_000890 (A0A839EFP6)
  a (3S)-3-hydroxyacyl-CoA + NAD(+) = a 3-oxoacyl-CoA + NADH + H(+) [RHEA:22432]
